Organism: Coffea canephora
Source: MapMan bin assignment (PLAZA 5.0)

Genes assigned to this bin (1):
- Cc03_g02560

MapMan bin: Cellular respiration > oxidative phosphorylation > NADH dehydrogenase complex > non-core modules > alpha subcomplex > component NDUFA8
Identifier: 2.4.1.4.1.7
Parent bin: Cellular respiration > oxidative phosphorylation > NADH dehydrogenase complex > non-core modules > alpha subcomplex
